AGORA2 Blautia obeum ATCC 29174: genome-scale metabolic model of Blautia obeum ATCC 29174 (version 2.01)
AGORA2 reconstructs the metabolism of human-associated microbes: drafts from KBase/ModelSEED refined with the DEMETER pipeline (Heinken et al. 2023, PMID 36658342).

The model has 1204 reactions, 1095 metabolites and 753 genes. Metabolites by compartment: cytosol 964, extracellular space 131.

Subsystems (reactions, genes):
- Glycerophospholipid metabolism: 159, 22
- Exchange/demand reaction: 143, 120
- Transport, extracellular: 133, 117
- Fatty acid synthesis: 93, 6
- Cell wall biosynthesis: 55, 25
- Nucleotide interconversion: 43, 32
- Vitamin B12 metabolism: 31, 26
- Folate metabolism: 26, 22
- Glycolysis/gluconeogenesis: 25, 35
- Valine, leucine, and isoleucine metabolism: 21, 14
- Starch and sucrose metabolism: 21, 19
- Pyruvate metabolism: 20, 27
- Peptide metabolism: 18, 2
- Arginine and proline metabolism: 17, 23
- NAD metabolism: 17, 13
- Pentose phosphate pathway: 17, 26
- Methionine and cysteine metabolism: 16, 20
- Pyrimidine catabolism: 16, 13
- Glycine, serine, alanine, and threonine metabolism: 14, 19
- Terpenoid backbone biosynthesis: 14, 13
- Pyrimidine synthesis: 13, 17
- Ubiquinone and other terpenoid-quinone biosynthesis: 12, 0
- Histidine metabolism: 12, 13
- Citric acid cycle: 12, 8
- Propanoate metabolism: 11, 14
- CoA synthesis: 11, 11
- Purine catabolism: 11, 14
- Aminosugar metabolism: 11, 18
- Purine synthesis: 11, 10
- Vitamin B2 metabolism: 10, 10
- Phenylalanine metabolism: 10, 14
- Fructose and mannose metabolism: 10, 12
- Lysine metabolism: 9, 9
- Alanine and aspartate metabolism: 9, 11
- Galactose metabolism: 9, 12
- Pentose and glucuronate interconversions: 8, 9
- Urea cycle: 8, 10
- Thiamine metabolism: 8, 12
- Tryptophan metabolism: 8, 9
- Vitamin B6 metabolism: 6, 5
- Reactions with no subsystem: 6, 12
- Wood-Ljungdahl Pathway: 6, 0
- Glutamate metabolism: 6, 17
- Tyrosine metabolism: 5, 10
- Biotin metabolism: 5, 8
- Heme synthesis: 5, 5
- Plant polysaccharide degradation: 5, 7
- Glyoxylate and dicarboxylate metabolism: 5, 10
- Beta-alanine metabolism: 4, 6
- Nucleotide salvage pathway: 4, 3
- Sulfur metabolism: 4, 10
- Drug metabolism: 4, 3
- Cholesterol metabolism: 4, 3
- Bile acid metabolism: 4, 2
- Inositol phosphate metabolism: 4, 2
- Unassigned: 4, 5
- Lipopolysaccharide biosynthesis: 3, 5
- Butanoate metabolism: 2, 1
- Fatty acid oxidation: 2, 3
- Glutathione metabolism: 2, 3
- Ascorbate and aldarate metabolism: 2, 3
- Nucleotide sugar metabolism: 2, 3
- tRNA Charging: 2, 3
- Squalene and cholesterol synthesis: 2, 2
- Aminobenzoate degradation: 1, 1
- Benzoate degradation: 1, 1
- Heparan sulfate degradation: 1, 4
- Tetrahydrobiopterin metabolism: 1, 3
- Taurine and hypotaurine metabolism: 1, 3
- O-glycan degradation: 1, 4
- Nitrogen metabolism: 1, 1
- Oxidative phosphorylation: 1, 1
- Vitamin A metabolism: 1, 4
- Carbon fixation in photosynthetic organisms: 1, 1
- Selenoamino acid metabolism: 1, 1
- Naphthalene degradation: 1, 1
- ROS detoxification: 1, 4
- Bile acid synthesis: 1, 4

Biomass reaction biomass149: 0.0079397 10-Formyltetrahydrofolate + 0.0079397 2-Demethylmenaquinone 8 + 0.0079397 5-Methyltetrahydrofolate + 0.0079397 acyl carrier protein + 0.0018061 Peptidoglycan polymer (n subunits) + 0.0079397 Adenosylcobalamin + 0.0018061 Anteisoheptadecanoyllipoteichoic acid (n=24), linked, unsubstituted + 0.0018061 Anteisoheptadecanoyllipoteichoic acid (n=24), linked, N-acetyl-D-glucosamine + 0.0018061 Anteisoheptadecanoyllipoteichoic acid (n=24), linked, D-alanine substituted + 0.0018061 Anteisoheptadecanoyllipoteichoic acid (n=24), linked, glucose substituted + 0.26756 L-alanine + 0.0079397 S-Adenosyl-L-methionine + 0.1934 L-arginine + 0.14833 L-asparagine + 0.14833 L-aspartate + 41.2914 ATP + 0.0079397 calcium(2+) + 0.0079397 Chloride + 0.0085871 cardiolipin (tetraoctadecanoyl, n-C18:0) + 0.0085871 cardiolipin (14-methyl-hexadecanoyl, anteiso-C17) + 0.0085871 cardiolipin (15-methyl-hexadecanoyl, iso-C17) + 0.0079397 Coenzyme A + 0.0079397 Co2+ + 0.026124 CTP + 0.0079397 Cu2+ + 0.056954 L-cysteine + 0.015701 dATP + 0.011175 dCTP + 0.011175 dGTP + DNA replication + 0.015701 dTTP + 0.0079397 Flavin adenine dinucleotide oxidized + 0.0079397 Fe2+ + 0.0079397 Fe3+ + 0.26101 L-glutamine + 0.26101 L-glutamate + 0.40933 Glycine + 0.0018061 glycerol teichoic acid (n=45), linked, unsubstituted + 0.0018061 glycerol teichoic acid (n=45), linked, D-ala substituted + 0.0018061 glycerol teichoic acid (n=45), linked, glucose substituted + 0.0079397 Reduced glutathione + 0.042403 GTP + 41.257 proton + 0.081948 L-histidine + 0.0018061 Isoheptadecanoyllipoteichoic acid (n=24), linked, unsubstituted + 0.0018061 Isoheptadecanoyllipoteichoic acid (n=24), linked, N-acetyl-D-glucosamine + 0.0018061 Isoheptadecanoyllipoteichoic acid (n=24), linked, D-alanine substituted + 0.0018061 Isoheptadecanoyllipoteichoic acid (n=24), linked, glucose substituted + 0.27043 L-isoleucine + 0.0079397 potassium + 0.34746 L-leucine + 0.3237 L-lysine + 0.1135 L-methionine + 0.0079397 magnesium + 0.0079397 Mn2+ + 0.0079397 Menaquinone 8 + 0.0079397 Nicotinamide adenine dinucleotide + 0.0079397 Nicotinamide adenine dinucleotide phosphate + 0.0085871 phosphatidylethanolamine (dioctadecanoyl, n-C18:0) + 0.0085871 Phosphatidylethanolamine (14-methyl-hexadecanoyl, anteiso-C17) + 0.0085871 Phosphatidylethanolamine (15-methyl-hexadecanoyl, iso-C17) + 0.0085871 Phosphatidylglycerol (dioctadecanoyl, n-C18:0) + 0.0085871 Phosphatidylglycerol (14-methyl-hexadecanoyl, anteiso-C17) + 0.0085871 Phosphatidylglycerol (15-methyl-hexadecanoyl, iso-C17) + 0.17619 L-phenylalanine + 0.0079397 Protoheme + 0.16103 L-proline + Protein biosynthesis + 0.0079397 Putrescine + 0.0079397 Pyridoxal 5-phosphate + 0.0079397 Ubiquinone-8 + 0.0079397 Riboflavin + RNA transcription + 0.21675 L-serine + 0.0079397 Siroheme + 0.0079397 sulfate + 0.0079397 Spermidine + 0.0018061 Stearoyllipoteichoic acid (n=24), linked, unsubstituted + 0.0018061 Stearoyllipoteichoic acid (n=24), linked, N-acetyl-D-glucosamine + 0.0018061 Stearoyllipoteichoic acid (n=24), linked, D-alanine substituted + 0.0018061 Stearoyllipoteichoic acid (n=24), linked, glucose substituted + 0.0018061 minor teichoic acid (acetylgalactosamine glucose phosphate, n=30) + 0.001806 teichuronic acid (GlcA + GalNac, 45 repeating unit) + 0.0079397 5,6,7,8-Tetrahydrofolate + 0.0079397 Thiamine diphosphate + 0.18684 L-threonine + 0.054496 L-tryptophan + 0.11104 L-tyrosine + 0.0018061 Undecaprenyl diphosphate + 0.001806 UDP-D-glucuronate + 0.028225 UTP + 0.30772 L-valine + 0.0079397 Zinc => 0.0072242 Peptidoglycan polymer (n-1 subunits) + 41.257 ADP + 0.0079397 apoprotein + Produced biomass + 0.0079397 Cobinamide + 0.0079397 5,6-Dimethylbenzimidazole + 45.354 Water + 41.2491 hydrogenphosphate + 0.1849 Diphosphate